MapMan bin: Cell wall organisation > lignin > monolignol conjugation and polymerization > lignin laccase
Species: Carpinus fangiana
Database: MapMan bin assignment (PLAZA 5.0)
Identifier: 21.6.2.2
Parent bin: Cell wall organisation > lignin > monolignol conjugation and polymerization

Genes assigned to this bin (9):
- Cfa001370
- Cfa011528
- Cfa011587
- Cfa011647
- Cfa011685
- Cfa017251
- Cfa017350
- Cfa017352
- Cfa017355
